# A6IIR5
Organism: Rattus norvegicus (translated from human by orthology)
Evidence: text mining, prediction, high-throughput screens or automatic expansion of pathway diagrams; not curated as such by hand
Identifier: A6IIR5

Text-mined or predicted regulation:
1. Transcription factors without a cited paper, each regulates transcription of A6IIR5: Egr1, Fos [PAZAR, DoRothEA confidence D]